MapMan bin: Phytohormone action > signalling peptides > NCRP (non-cysteine-rich-peptide) category > CLE-peptide activity > CLE-precursor polypeptide
Species: Vaccinium macrocarpon
Database: MapMan bin assignment (PLAZA 5.0)
Identifier: 11.10.1.10.1
Parent bin: Phytohormone action > signalling peptides > NCRP (non-cysteine-rich-peptide) category > CLE-peptide activity

Genes assigned to this bin (2):
- vmacro05780
- vmacro16304
